Organism: Desulfitobacterium hafniense Y51. Proteins placed by automatic annotation (unreviewed entries).

Member: thymidylate synthase (FAD) (EC 2.1.1.148). Genes: thyX (DSY0449, Q250Q4)
  dUMP + (6R)-5,10-methylene-5,6,7,8-tetrahydrofolate + NADPH + H(+) = dTMP + (6S)-5,6,7,8-tetrahydrofolate + NADP(+) [RHEA:29043]

Pathway: dTTP biosynthesis (pyrimidine metabolism) in Desulfitobacterium hafniense Y51.
